Menaquinone biosynthesis in Gluconobacter roseus NBRC 3990

Class: Quinol/quinone metabolism. Proteins placed by automatic annotation (unreviewed entries).

Sub-pathway: menaquinol from 1,4-dihydroxy-2-naphthoate
Step 2 of 2: demethylmenaquinone methyltransferase (EC 2.1.1.163); 2-methoxy-6-polyprenyl-1,4-benzoquinol methylase (EC 2.1.1.201). Genes: ubiE (GRO01_12650, A0A4Y3MBI6)
  a 2-demethylmenaquinol + S-adenosyl-L-methionine = a menaquinol + S-adenosyl-L-homocysteine + H(+) [RHEA:42640]
  a 2-methoxy-6-(all-trans-polyprenyl)benzene-1,4-diol + S-adenosyl-L-methionine = a 5-methoxy-2-methyl-3-(all-trans-polyprenyl)benzene-1,4-diol + S-adenosyl-L-homocysteine + H(+) [RHEA:28286]
